Multi-process regulation > circadian clock system > circadian clock regulator (FIO1)
Vaccinium macrocarpon, MapMan bin assignment (PLAZA 5.0)

Identifier: 27.1.8
Parent bin: Multi-process regulation > circadian clock system

Genes assigned to this bin (1):
- vmacro02264
